PIK3CD
Organism: Homo sapiens
Evidence: text mining, prediction, high-throughput screens or automatic expansion of pathway diagrams; not curated as such by hand
Identifier: O00329
Protein name: Phosphatidylinositol 4,5-bisphosphate 3-kinase catalytic subunit delta isoform

Text-mined or predicted regulation:
1. CEBPA (CCAAT/enhancer-binding protein alpha) regulates transcription of PIK3CD [PAZAR, DoRothEA confidence D; PMID 20219941]
2. CTCF (Transcriptional repressor CTCF) regulates transcription of PIK3CD [PAZAR, DoRothEA confidence D; PMID 21795385]
3. E2F4 (Transcription factor E2F4) regulates transcription of PIK3CD [PAZAR, DoRothEA confidence D; PMID 21247883]
4. ETS1 (Protein C-ets-1) regulates transcription of PIK3CD [PAZAR, DoRothEA confidence D; PMID 20019798]
5. HNF4A (Hepatocyte nuclear factor 4-alpha) regulates transcription of PIK3CD [PAZAR, DoRothEA confidence D; PMID 21646355]
6. MITF (Microphthalmia-associated transcription factor) regulates transcription of PIK3CD [PAZAR, DoRothEA confidence D; PMID 21258399]
7. Transcription factors without a cited paper, each regulates transcription of PIK3CD: BACH1 [PAZAR, ReMap, DoRothEA confidence B]; BCL6, BHLHE22, BHLHE40, CTCFL, E2F6, MAF, MAZ, NEUROD1, NRF1, PAX5, SETDB1, SNAI2, SPIB, ZNF207, ZNF318 [ReMap, DoRothEA confidence D]; EBF1, NFKB1 [ENCODE-proximal]; EGR1, FOS, STAT1, TFAP2C, ZNF263 [PAZAR, DoRothEA confidence D]; FLI1, STAT5B, TCF3 [ARACNe-GTEx, ReMap, DoRothEA confidence C]; SPI1 [ARACNe-GTEx, PAZAR, DoRothEA confidence D]